Organism: Pseudomonas vranovensis. Proteins placed by automatic annotation (unreviewed entries).

Sub-pathway: D-alanine from L-alanine
Step 1 of 1: alanine racemase (EC 5.1.1.1). Genes: BHU25_18075 (A0A423D7A1)
  L-alanine = D-alanine [RHEA:20249]

Pathway: D-alanine biosynthesis (amino-acid biosynthesis) in Pseudomonas vranovensis.
